Tricarboxylic acid cycle in Salibaculum griseiflavum

Class: Carbohydrate metabolism. Proteins placed by automatic annotation (unreviewed entries).

Sub-pathway: isocitrate from oxaloacetate
Step 1 of 2: citrate synthase (unknown stereospecificity) (EC 2.3.3.16); citrate (Si)-synthase (EC 2.3.3.1). Genes: gltA (DFK10_12170, A0A2V1P1I1)
  oxaloacetate + acetyl-CoA + H2O = citrate + CoA + H(+) [RHEA:16845]
Step 2 of 2: aconitate hydratase (EC 4.2.1.3); 2-methylisocitrate dehydratase (EC 4.2.1.99). Genes: acnA (DFK10_03420, A0A2V1P964)
  citrate = D-threo-isocitrate [RHEA:10336]
  (2S,3R)-3-hydroxybutane-1,2,3-tricarboxylate = 2-methyl-cis-aconitate + H2O [RHEA:17941]

Sub-pathway: succinate from succinyl-CoA (ligase route)
Step 1 of 1: succinate--CoA ligase (ADP-forming) (EC 6.2.1.5); succinate--CoA ligase (GDP-forming) (EC 6.2.1.4). Genes: sucD (DFK10_05170, A0A2V1P710)
  succinate + ATP + CoA = succinyl-CoA + ADP + phosphate [RHEA:17661]
  GTP + succinate + CoA = succinyl-CoA + GDP + phosphate [RHEA:22120]
Step 1 of 1: succinate--CoA ligase (ADP-forming) (EC 6.2.1.5); succinate--CoA ligase (GDP-forming) (EC 6.2.1.4); malate--CoA ligase (EC 6.2.1.9). Genes: sucC (DFK10_05185, A0A2V1P8B2)
  succinate + ATP + CoA = succinyl-CoA + ADP + phosphate [RHEA:17661]
  GTP + succinate + CoA = succinyl-CoA + GDP + phosphate [RHEA:22120]
  (S)-malate + ATP + CoA = (S)-malyl-CoA + ADP + phosphate [RHEA:26193]

Sub-pathway: fumarate from succinate (eukaryal route)
Step 1 of 1: succinate dehydrogenase (EC 1.3.5.1). Genes: DFK10_05245 (A0A2V1P555), DFK10_05230 (A0A2V1P5L5)
  a quinone + succinate = fumarate + a quinol [RHEA:40523]

Sub-pathway: (S)-malate from fumarate
Step 1 of 1: fumarate hydratase (EC 4.2.1.2). Genes: fumC (DFK10_02535, A0A2V1P6M3)
  (S)-malate = fumarate + H2O [RHEA:12460]

Not placed at a step:
Other members. Genes: sdhD (DFK10_05225, A0A2V1P598)
